1,4-dihydroxy-2-naphthoate biosynthesis in Knoellia remsis

Class: Quinol/quinone metabolism. Proteins placed by automatic annotation (unreviewed entries).

Sub-pathway: 1,4-dihydroxy-2-naphthoate from chorismate
Step 2 of 7: 2-succinyl-5-enolpyruvyl-6-hydroxy-3-cyclohexene-1-carboxylic-acid synthase (EC 2.2.1.9). Genes: menD (BCF74_110100, A0A2T0UN54)
  isochorismate + 2-oxoglutarate + H(+) = 5-enolpyruvoyl-6-hydroxy-2-succinyl-cyclohex-3-ene-1-carboxylate + CO2 [RHEA:25593]
Step 4 of 7: o-succinylbenzoate synthase (EC 4.2.1.113). Genes: menC (BCF74_11085, A0A2T0UN99)
  (1R,6R)-6-hydroxy-2-succinyl-cyclohexa-2,4-diene-1-carboxylate = 2-succinylbenzoate + H2O [RHEA:10196]
Step 6 of 7: 1,4-dihydroxy-2-naphthoyl-CoA synthase (EC 4.1.3.36). Genes: menB (BCF74_11079, A0A2T0UN43)
  2-succinylbenzoyl-CoA + H(+) = 1,4-dihydroxy-2-naphthoyl-CoA + H2O [RHEA:26562]
